Pathway: Protein export - Paenibacillus pabuli
KEGG pathway ppab03060
Organism: Paenibacillus pabuli (Prokaryotes > Bacteria > Bacilli > Paenibacillus)
The steps and any description are KEGG's general ones. This genome's genes are matched to them by orthology.
Class: Genetic Information Processing > Folding, sorting and degradation

The protein export is the active transport of proteins from the cytoplasm to the exterior of the cell, or to the periplasmic compartment in Gram-negative bacteria. The sec dependent pathway is the general protein export system that transports newly synthesized proteins into or across the cell membrane. The translocation channel is formed from a conserved trimeric membrane protein complex, called the Sec61/SecY complex. The twin-arginine translocation (Tat) pathway is another protein transport system that transports folded proteins in bacteria, archaea, and chloroplasts. Many Tat systems comprise three functionally different membrane proteins, TatA, TatB, and TatC, but TatA and TatE seem to have overlapping functions, with TatA having by far the more important role.

Genes
  secY (KET34_30575): preprotein translocase subunit SecY [K03076]
  secE (KET34_30750): preprotein translocase subunit SecE [K03073]
  secG (KET34_00935): preprotein translocase subunit SecG [K03075]
  secD (KET34_27495): protein translocase subunit SecD [K03072]
  yajC (KET34_27520): preprotein translocase subunit YajC [K03210]
  yidC (KET34_34280): membrane protein insertase YidC [K03217]
  yidC (KET34_14500): membrane protein insertase YidC [K03217]
  secA (KET34_31100): preprotein translocase subunit SecA [K03070; EC 7.4.2.8]
  KET34_19530: accessory Sec system translocase SecA2 [K03070; EC 7.4.2.8]
  ffh (KET34_12460): signal recognition particle protein [K03106; EC 3.6.5.4]
  ftsY (KET34_12445): signal recognition particle-docking protein FtsY [K03110]
  KET34_07205: twin-arginine translocase TatA/TatE family subunit [K03116]
  tatC (KET34_07210): twin-arginine translocase subunit TatC [K03118]
  lepB (KET34_03500): signal peptidase I [K03100; EC 3.4.21.89]
  lepB (KET34_12500): signal peptidase I [K03100; EC 3.4.21.89]
  lspA (KET34_24075): signal peptidase II [K03101; EC 3.4.23.36]
  lspA (KET34_32640): signal peptidase II [K03101; EC 3.4.23.36]
